One subsystem of EMBL GEMs Desulfarculus baarsii DSM 2075, a genome-scale metabolic model of Desulfarculus baarsii DSM 2075: 3 reactions and 2 genes.
The model file names no subsystems; reactions are grouped by the subsystem or pathway that their identifiers have in BiGG, VMH, KEGG or MetaCyc, so a group may be only a fragment of its pathway.

1. Dihydroneopterin aldolase
   Dihydroneopterin → Glycolaldehyde + 2 Amino 4 hydroxy 6 hydroxymethyl 7 8 dihydropteridine  (cytosol)

2. Dihydropteroate synthase
   4-Aminobenzoate + 2 Amino 4 hydroxy 6 hydroxymethyl 7 8 dihydropteridine → Dihydropteroate + H2O  (cytosol)
   Genes: WP_013257590.1

3. PABB, EC 2.6.1.85
   Chorismate + Ammonium → 4-amino-4-deoxychorismate + H2O  (cytosol)
   Genes: WP_013259975.1

Genes: WP_013257590.1, WP_013259975.1

Subsystem: Folate biosynthesis